CDP-diacylglycerol biosynthesis in Nocardia yunnanensis

Class: Phospholipid metabolism. Proteins placed by automatic annotation (unreviewed entries).

Sub-pathway: CDP-diacylglycerol from sn-glycerol 3-phosphate
Step 3 of 3: phosphatidate cytidylyltransferase (EC 2.7.7.41). Genes: D7D52_16865 (A0A386ZQU5)
  a 1,2-diacyl-sn-glycero-3-phosphate + CTP + H(+) = a CDP-1,2-diacyl-sn-glycerol + diphosphate [RHEA:16229]
